Glycolysis in Pseudohaliea rubra DSM 19751

Class: Carbohydrate degradation. Proteins placed by automatic annotation (unreviewed entries).

Sub-pathway: D-glyceraldehyde 3-phosphate and glycerone phosphate from D-glucose
Step 2 of 4: glucose-6-phosphate isomerase (EC 5.3.1.9). Genes: pgi (HRUBRA_02501, A0A095VNK9)
  alpha-D-glucose 6-phosphate = beta-D-fructose 6-phosphate [RHEA:11816]
Step 3 of 4: diphosphate--fructose-6-phosphate 1-phosphotransferase (EC 2.7.1.90). Genes: pfp (HRUBRA_02695, A0A095VML1)
  beta-D-fructose 6-phosphate + diphosphate = beta-D-fructose 1,6-bisphosphate + phosphate + H(+) [RHEA:13613]

Sub-pathway: D-glyceraldehyde 3-phosphate from glycerone phosphate
Step 1 of 1: triose-phosphate isomerase (EC 5.3.1.1). Genes: tpiA (HRUBRA_02669, A0A095XSQ1)
  D-glyceraldehyde 3-phosphate = dihydroxyacetone phosphate [RHEA:18585]

Sub-pathway: pyruvate from D-glyceraldehyde 3-phosphate
Step 2 of 5: phosphoglycerate kinase (EC 2.7.2.3). Genes: pgk (HRUBRA_01336, A0A095VRR4)
  (2R)-3-phosphoglycerate + ATP = (2R)-3-phospho-glyceroyl phosphate + ADP [RHEA:14801]
Step 3 of 5: phosphoglycerate mutase (2,3-diphosphoglycerate-dependent) (EC 5.4.2.11); phosphoglycerate mutase (2,3-diphosphoglycerate-independent) (EC 5.4.2.12). Genes: gpmI (HRUBRA_01516, A0A095WZ36)
  (2R)-2-phosphoglycerate = (2R)-3-phosphoglycerate [RHEA:15901]
Step 4 of 5: phosphopyruvate hydratase (EC 4.2.1.11). Genes: eno (HRUBRA_00237, A0A095VUJ7)
  (2R)-2-phosphoglycerate = phosphoenolpyruvate + H2O [RHEA:10164]
Step 5 of 5: pyruvate kinase (EC 2.7.1.40). Genes: HRUBRA_01303 (A0A095WZQ5)
  pyruvate + ATP = phosphoenolpyruvate + ADP + H(+) [RHEA:18157]

Not placed at a step:
Other members. Genes: HRUBRA_02022 (A0A095VPI9)
